Organism: Quercus lobata
Source: MapMan bin assignment (PLAZA 5.0)

Genes assigned to this bin (8):
LOC115979998 NHX3 QL03p004379 LOC115979807 LOC115981812 QL05p065759 LOC115971396 LOC115994942

MapMan bin: Solute transport > carrier-mediated transport > CPA superfamily > CPA-1 family > proton:cation antiporter (NHX)
Identifier: 24.2.8.1.1
Parent bin: Solute transport > carrier-mediated transport > CPA superfamily > CPA-1 family
